Isopentenyl diphosphate biosynthesis via DXP pathway in Proteus columbae

Class: Isoprenoid biosynthesis. Proteins placed by automatic annotation (unreviewed entries).

Sub-pathway: isopentenyl diphosphate from 1-deoxy-D-xylulose 5-phosphate
Step 1 of 6: 1-deoxy-D-xylulose-5-phosphate reductoisomerase (EC 1.1.1.267). Genes: ispC (F1325_14845, A0A6I7DFI3)
  2-C-methyl-D-erythritol 4-phosphate + NADP(+) = 1-deoxy-D-xylulose 5-phosphate + NADPH + H(+) [RHEA:13717]
Step 2 of 6: 2-C-methyl-D-erythritol 4-phosphate cytidylyltransferase (EC 2.7.7.60). Genes: ispD (F1325_14625, A0A6I7D6W2)
  2-C-methyl-D-erythritol 4-phosphate + CTP + H(+) = 4-CDP-2-C-methyl-D-erythritol + diphosphate [RHEA:13429]
Step 3 of 6: 4-(cytidine 5'-diphospho)-2-C-methyl-D-erythritol kinase (EC 2.7.1.148). Genes: ispE (F1325_10205, A0A6I7D7R5)
  4-CDP-2-C-methyl-D-erythritol + ATP = 4-CDP-2-C-methyl-D-erythritol 2-phosphate + ADP + H(+) [RHEA:18437]
Step 4 of 6: 2-C-methyl-D-erythritol 2,4-cyclodiphosphate synthase (EC 4.6.1.12). Genes: ispF (F1325_14620, A0A6I7DFD7)
  4-CDP-2-C-methyl-D-erythritol 2-phosphate = 2-C-methyl-D-erythritol 2,4-cyclic diphosphate + CMP [RHEA:23864]
Step 5 of 6: (E)-4-hydroxy-3-methylbut-2-enyl-diphosphate synthase (flavodoxin) (EC 1.17.7.3). Genes: ispG (F1325_12885, A0A6I7D973)
  (2E)-4-hydroxy-3-methylbut-2-enyl diphosphate + oxidized [flavodoxin] + H2O + 2 H(+) = 2-C-methyl-D-erythritol 2,4-cyclic diphosphate + reduced [flavodoxin] [RHEA:43604]
Step 6 of 6: 4-hydroxy-3-methylbut-2-enyl diphosphate reductase (EC 1.17.7.4). Genes: ispH (F1325_03055, A0A6I7D1A5)
  dimethylallyl diphosphate + 2 oxidized [2Fe-2S]-[ferredoxin] + H2O = (2E)-4-hydroxy-3-methylbut-2-enyl diphosphate + 2 reduced [2Fe-2S]-[ferredoxin] + 2 H(+) [RHEA:24825]
  isopentenyl diphosphate + 2 oxidized [2Fe-2S]-[ferredoxin] + H2O = (2E)-4-hydroxy-3-methylbut-2-enyl diphosphate + 2 reduced [2Fe-2S]-[ferredoxin] + 2 H(+) [RHEA:24488]
